Pathway: Riboflavin metabolism - Metarhizium robertsii
KEGG pathway maj00740
Organism: Metarhizium robertsii (Eukaryotes > Fungi > Ascomycetes > Sordariomycetes)
Projected from a reference pathway through KEGG orthologs, so not all of it need apply to this organism.
Class: Metabolism > Metabolism of cofactors and vitamins

Riboflavin biosynthesis, fungi, GTP => riboflavin/FMN/FAD (module M00911, partly present):
(1) GTP => 2,5-Diamino-6-(5-phospho-D-ribosylamino)pyrimidin-4(3H)-one. GTP + 4 H2O <=> Formate + 2,5-Diamino-6-(5-phospho-D-ribosylamino)pyrimidin-4(3H)-one + 2 Orthophosphate (R00425, EC 3.5.4.25). Catalysed by GTP cyclohydrolase II: MAA_08035.
(2) 2,5-Diamino-6-(5-phospho-D-ribosylamino)pyrimidin-4(3H)-one => 2,5-Diamino-6-(5-phospho-D-ribitylamino)pyrimidin-4(3H)-one. 2,5-Diamino-6-(5-phospho-D-ribosylamino)pyrimidin-4(3H)-one + NADH + H+ <=> 2,5-Diamino-6-(5-phospho-D-ribitylamino)pyrimidin-4(3H)-one + NAD+ (R09375, EC 1.1.1.302). Catalysed by 2,5-diamino-6-(ribosylamino)-4(3H)-pyrimidinone 5'-phosphate reductase: MAA_00162, MAA_06506. Alternatively: 2,5-Diamino-6-(5-phospho-D-ribosylamino)pyrimidin-4(3H)-one + NADPH + H+ <=> 2,5-Diamino-6-(5-phospho-D-ribitylamino)pyrimidin-4(3H)-one + NADP+ (R09376, EC 1.1.1.302). Catalysed by 2,5-diamino-6-(ribosylamino)-4(3H)-pyrimidinone 5'-phosphate reductase: MAA_00162, MAA_06506.
(3) 2,5-Diamino-6-(5-phospho-D-ribitylamino)pyrimidin-4(3H)-one => 5-Amino-6-(5'-phospho-D-ribitylamino)uracil. Reaction R09377. No gene is listed for this step.
(4) 5-Amino-6-(5'-phospho-D-ribitylamino)uracil => 5-Amino-6-(1-D-ribitylamino)uracil. Reaction R07280. No gene is listed for this step.
(5) New starting compound: D-Ribulose 5-phosphate => L-3,4-Dihydroxybutan-2-one 4-phosphate. D-Ribulose 5-phosphate <=> L-3,4-Dihydroxybutan-2-one 4-phosphate + Formate (R07281, EC 4.1.99.12). Catalysed by 3,4-dihydroxy 2-butanone 4-phosphate synthase: MAA_02254.
(6) 5-Amino-6-(1-D-ribitylamino)uracil + L-3,4-Dihydroxybutan-2-one 4-phosphate => 6,7-Dimethyl-8-(D-ribityl)lumazine. 5-Amino-6-(1-D-ribitylamino)uracil + L-3,4-Dihydroxybutan-2-one 4-phosphate <=> 6,7-Dimethyl-8-(D-ribityl)lumazine + 2 H2O + Orthophosphate (R04457, EC 2.5.1.78). Catalysed by 6,7-dimethyl-8-ribityllumazine synthase: MAA_04020.
(7) 6,7-Dimethyl-8-(D-ribityl)lumazine => Riboflavin. 2 6,7-Dimethyl-8-(D-ribityl)lumazine <=> Riboflavin + 5-Amino-6-(1-D-ribitylamino)uracil (R00066, EC 2.5.1.9). Catalysed by riboflavin synthase: MAA_03932.
(8) Riboflavin => FMN. ATP + Riboflavin <=> ADP + FMN (R00549, EC 2.7.1.26). Catalysed by riboflavin kinase: MAA_02193.
(9) FMN => FAD. ATP + FMN <=> Diphosphate + FAD (R00161, EC 2.7.7.2). Catalysed by FAD synthetase: MAA_08930.

Further reactions:
FMN => Riboflavin. FMN + H2O <=> Riboflavin + Orthophosphate (R00548, EC 3.1.3.2). Catalysed by acid phosphatase: MAA_00125, MAA_03567; low molecular weight phosphotyrosine protein phosphatase: MAA_03182.
Dimethylallyl phosphate + Reduced FMN => Prenylated FMNH2. Dimethylallyl phosphate + Reduced FMN <=> Prenylated FMNH2 + Orthophosphate (R11225, EC 2.5.1.129). Catalysed by flavin prenyltransferase: MAA_01632, MAA_06753.
Dimethylallyl diphosphate => Dimethylallyl phosphate. Dimethylallyl diphosphate + H2O <=> Dimethylallyl phosphate + Orthophosphate (R12896, EC 3.6.1.-). Catalysed by ADP-ribose diphosphatase: MAA_10301.
